# Protein biosynthesis > organelle machinery > translation elongation > elongation factor (EF-Ts)

Organism: Helianthus annuus
Source: MapMan bin assignment (PLAZA 5.0)

Genes assigned to this bin (3):
- HanXRQChr09g0257481
- HanXRQChr10g0318741
- HanXRQChr13g0397181

Identifier: 17.7.4.2
Parent bin: Protein biosynthesis > organelle machinery > translation elongation
